One subsystem of AGORA2 Haemophilus sputorum HK 2154, a genome-scale metabolic model of Haemophilus sputorum HK 2154, version 2.01: 10 reactions and 9 genes.
Reactions are grouped by the subsystem they have in other AGORA2 strains.

1. D-Glutamate hydro-lyase (cyclizing)
   D-Glutamate <-> 5-Oxo-D-proline + H2O  (cytoplasm)
   Genes: pheA

2. glutamate racemase, EC 5.1.1.3
   D-Glutamate <-> L-glutamate  (cytoplasm)
   Genes: 1078483.3.495.peg
   MetaNetX MNXR31606

3. L-Alanine Transaminase, EC 2.6.1.2
   2-Oxoglutarate + L-alanine <-> L-glutamate + Pyruvate  (cytoplasm)
   Genes: 1078483.3.1642.peg
   Rhea 19456; KEGG R00258; MetaNetX MNXR95698

4. ATP:L-glutamate 1-phosphotransferase
   ATP + L-glutamate + H+ <-> ADP + L-Glutamyl 1-phosphate  (cytoplasm)
   Genes: pgk or pgk

5. Glutamine Synthetase, EC 6.3.1.2
   ATP + L-glutamate + Ammonium -> ADP + L-glutamine + H+ + phosphate  (cytoplasm)
   Genes: 1078483.3.1323_18.peg
   Rhea 16172; KEGG R00253; MetaNetX MNXR100024

6. L-Glutamate:NADP+ oxidoreductase (transaminating), EC 1.4.1.13
   2 L-glutamate + NADP+ <-> 2-Oxoglutarate + L-glutamine + H+ + NADPH  (cytoplasm)
   Genes: HMPREF1128_RS09570 and unknown gene
   MetaNetX MNXR31609

7. glutamate dehydrogenase (NADP), EC 1.4.1.4
   L-glutamate + H2O + NADP+ <-> 2-Oxoglutarate + H+ + NADPH + Ammonium  (cytoplasm)
   Genes: 1078483.3.563_8.peg
   MetaNetX MNXR82980

8. glutamate synthase (NADH2), EC 1.4.1.13
   2-Oxoglutarate + L-glutamine + H+ + NADH -> 2 L-glutamate + NAD+  (cytoplasm)
   Genes: 1078483.3.1886_2.peg
   MetaNetX MNXR31608

9. 1-pyrroline-5-carboxylate dehydrogenase, EC 1.5.1.12
   1-Pyrroline-5-carboxylate + 2 H2O + NAD+ -> L-glutamate + H+ + NADH  (cytoplasm)
   Genes: putA
   MetaNetX MNXR69619

10. 1-pyrroline-5-carboxylate dehydrogenase, EC 1.5.1.12
   L-Glutamate 5-semialdehyde + H2O + NAD+ -> L-glutamate + 2 H+ + NADH  (cytoplasm)
   Genes: putA
   MetaNetX MNXR32297

Genes: 1078483.3.1642.peg, pgk, 1078483.3.1323_18.peg, 1078483.3.563_8.peg, pheA, HMPREF1128_RS09570, 1078483.3.495.peg, 1078483.3.1886_2.peg, putA

Subsystem: Glutamate metabolism